Glyoxylate Metabolism in Rheinheimera texasensis DSM 17496
Subsystem of EMBL GEMs Rheinheimera texasensis DSM 17496, a genome-scale metabolic model of Rheinheimera texasensis DSM 17496. It holds 3 reactions and 3 genes.
The model file names no subsystems; reactions are grouped by the subsystem or pathway that their identifiers have in BiGG, VMH, KEGG or MetaCyc, so a group may be only a fragment of its pathway.

reaction | equation | compartment | EC | gene rule | PMID
Glycerate kinase | ATP + (R)-Glycerate -> 3-Phospho-D-glycerate + ADP + H+ | cytosol | 2.7.1.31 | WP_051685674.1 | -
Glycolate dehydrogenase (NAD) | Glyoxylate + H+ + NADH -> Glycolate + NAD+ | cytosol | 1.1.1.79 | WP_031567540.1 or WP_051685982.1 | -
Glycolate dehydrogenase (NADP) | Glyoxylate + H+ + NADPH -> Glycolate + NADP+ | cytosol | 1.1.1.79 | WP_031567540.1 | -

Genes: WP_051685674.1, WP_031567540.1, WP_051685982.1